Pathway: Other glycan degradation - Vollenhovia emeryi
KEGG pathway vem00511
Organism: Vollenhovia emeryi (Eukaryotes > Animals > Insects > Hymenoptera)
The steps and any description are KEGG's general ones. This genome's genes are matched to them by orthology.
Class: Metabolism > Glycan biosynthesis and metabolism

Genes:
- alpha-Man-IIb (105560297): alpha-mannosidase 2 [K01191; EC 3.2.1.24]
- 105556915: beta-mannosidase [K01192; EC 3.2.1.25]
- 105561899: glucosylceramidase-like [K01201; EC 3.2.1.45]
- ENGase (105565134): mannosyl-glycoprotein endo-beta-N-acetylglucosaminidase [K01227; EC 3.2.1.96]
- 105563095: N4-(beta-N-acetylglucosaminyl)-L-asparaginase [K01444; EC 3.5.1.26]
- 105563174: beta-galactosidase [K12309; EC 3.2.1.23]
- LManII (105564677): lysosomal alpha-mannosidase [K12311; EC 3.2.1.24]
- 105557667: hexosaminidase D-like isoform X1 [K14459; EC 3.2.1.52]
- fdl (105558759): beta-hexosaminidase Fdl [K20730; EC 3.2.1.52]
